Chlorophyll degradation in Zostera marina

Class: Porphyrin-containing compound metabolism. Proteins placed by automatic annotation (unreviewed entries).

Other members. Genes: ZOSMA_95G00060 (A0A0K9NK01)
